Organism: Rattus norvegicus

Ligands in cell-cell communication lists:
1. Kng2l1: listed by ConnectomeDB2025; inferred from the human pair; PMID 14764580
2. Mmp12 (Macrophage metalloelastase): listed by ConnectomeDB2025; inferred from the human pair; PMID 12195704
3. Plau (Urokinase-type plasminogen activator): listed by ConnectomeDB2025; inferred from the human pair; PMID 11501527, 16456079, 3023326
4. Serpine1 (Plasminogen activator inhibitor 1): listed by ConnectomeDB2025; inferred from the human pair; PMID 35596683
5. Srpx2 (Sushi repeat-containing protein SRPX2): listed by ConnectomeDB2025; inferred from the human pair; PMID 19667118
6. Vtn: listed by ConnectomeDB2025; inferred from the human pair; PMID 8830783

Receptor: Plaur
Protein name: Urokinase plasminogen activator surface receptor